Riboflavin biosynthesis in Emcibacter nanhaiensis

Class: Cofactor biosynthesis. Proteins placed by automatic annotation (unreviewed entries).

Sub-pathway: 2-hydroxy-3-oxobutyl phosphate from D-ribulose 5-phosphate
Step 1 of 1: 3,4-dihydroxy-2-butanone-4-phosphate synthase (EC 4.1.99.12). Genes: ribB (FIV46_10370, A0A501PJJ5), ribB (FIV46_01145, A0A501PQH7), ribB (FIV46_00305, A0A501PTF6)
  D-ribulose 5-phosphate = (2S)-2-hydroxy-3-oxobutyl phosphate + formate + H(+) [RHEA:18457]

Sub-pathway: 5-amino-6-(D-ribitylamino)uracil from GTP
Step 1 of 4: GTP cyclohydrolase II (EC 3.5.4.25). Genes: ribA (FIV46_13205, A0A501PFH1)
  GTP + 4 H2O = 2,5-diamino-6-hydroxy-4-(5-phosphoribosylamino)-pyrimidine + formate + 2 phosphate + 3 H(+) [RHEA:23704]
Step 2 of 4: diaminohydroxyphosphoribosylaminopyrimidine deaminase (EC 3.5.4.26); 5-amino-6-(5-phosphoribosylamino)uracil reductase (EC 1.1.1.193). Genes: ribD (FIV46_01135, A0A501PTX5)
  2,5-diamino-6-hydroxy-4-(5-phosphoribosylamino)-pyrimidine + H2O + H(+) = 5-amino-6-(5-phospho-D-ribosylamino)uracil + NH4(+) [RHEA:21868]
  5-amino-6-(5-phospho-D-ribitylamino)uracil + NADP(+) = 5-amino-6-(5-phospho-D-ribosylamino)uracil + NADPH + H(+) [RHEA:17845]

Sub-pathway: riboflavin from 2-hydroxy-3-oxobutyl phosphate and 5-amino-6-(D-ribitylamino)uracil
Step 1 of 2: 6,7-dimethyl-8-ribityllumazine synthase (EC 2.5.1.78). Genes: ribH (FIV46_07130, A0A501PNF3), ribH (FIV46_01150, A0A501PRX5)
  (2S)-2-hydroxy-3-oxobutyl phosphate + 5-amino-6-(D-ribitylamino)uracil = 6,7-dimethyl-8-(1-D-ribityl)lumazine + phosphate + 2 H2O + H(+) [RHEA:26152]
